Gut microbiome atlas model msp_0503: Steroid hormone biosynthesis
Organism: Coraliomargarita sp. CAG:312 (metagenomic species pangenome msp_0503)
7 reactions.
The model file names no subsystems; reactions are grouped by the subsystem or pathway that their identifiers have in BiGG, VMH, KEGG or MetaCyc, so a group may be only a fragment of its pathway.

reaction | equation | compartment | EC | gene rule | PMID
Estrone 3-sulfate sulfohydrolase | H2O + Estrone 3-sulfate => Sulfate + H+ + Estrone | cytosol | 3.1.6.1 | - | -
Aromatase | H2O + Formate + Estrone + Oxidized flavoprotein <=> O2 + 19-Oxoandrostendione + Reduced flavoprotein | cytosol | 1.14.14.1 | - | -
Aromatase | O2 + Androstenedione + Reduced flavoprotein <=> H2O + 19-Hydroxyandrostenedione + Oxidized flavoprotein | cytosol | 1.14.14.1 | - | -
Aromatase | O2 + 19-Hydroxyandrostenedione + Reduced flavoprotein => 2 H2O + 19-Oxoandrostendione + Oxidized flavoprotein | cytosol | 1.14.14.1 | - | -
Aromatase | O2 + Testosterone + Reduced flavoprotein <=> H2O + 19-Hydroxytestosterone + Oxidized flavoprotein | cytosol | 1.14.14.1 | - | -
Aromatase | O2 + 19-Hydroxytestosterone + Reduced flavoprotein => 2 H2O + Oxidized flavoprotein + 19-Oxotestosterone | cytosol | 1.14.14.1 | - | -
Aromatase | H2O + Formate + Estradiol + Oxidized flavoprotein <=> O2 + Reduced flavoprotein + 19-Oxotestosterone | cytosol | 1.14.14.1 | - | -